Organism: Actinophytocola xanthii. Proteins placed by automatic annotation (unreviewed entries).

Sub-pathway: CDP-diacylglycerol from sn-glycerol 3-phosphate
Step 3 of 3: phosphatidate cytidylyltransferase (EC 2.7.7.41). Genes: BU204_27800 (A0A1Q8CG80)
  a 1,2-diacyl-sn-glycero-3-phosphate + CTP + H(+) = a CDP-1,2-diacyl-sn-glycerol + diphosphate [RHEA:16229]

Pathway: CDP-diacylglycerol biosynthesis (phospholipid metabolism) in Actinophytocola xanthii.
